protein N-glycosylation processing phase (plants and animals) in Chlorella ohadii
Subsystem of Chlorella Ohadii GEM (fayazsoleymani/c_ohadii_GEM), a genome-scale metabolic model of Chlorella ohadii. It holds 12 reactions and 7 genes.

1. Man8GlcNAc2 isomer 8A1,2,3B1,3 1,2-alpha-mannosidase (RXN-18926)
   Man8GlcNAc2-protein-A123B13 + H2O -> beta-D-mannopyranose + Man7GlcNAc2-protein-A123B1  (cytoplasm)
   Genes: KAI7835449.1 or KAI7837180.1

2. Man7GlcNAc2 isomer 7A1,2,3B1 1,2-alpha-mannosidase (RXN-18929)
   Man7GlcNAc2-protein-A123B1 + H2O -> beta-D-mannopyranose + Man6GlcNAc2-protein-A123  (cytoplasm)
   Genes: KAI7835449.1 or KAI7837180.1

3. Man6GlcNAc2 isomer 6A1,2,3 1,2-alpha-mannosidase (RXN-18918)
   Man6GlcNAc2-protein-A123 + H2O -> beta-D-mannopyranose + Mannosyl5-N-Glycans  (cytoplasm)
   Genes: KAI7835449.1 or KAI7837180.1

4. Glc1Man9GlcNAc2 alpha-1,3-glucosidase (RXN-18908), EC 3.2.1.207
   GlcMan9GlcNAc2-proteins + H2O -> alpha-D-glucopyranose + Man9GlcNAc2-proteins  (extracellular)
   Genes: KAI7840008.1 and KAI7844693.1

5. Man8GlcNAc2 isomer 8A1,2,3B1,3 1,2-alpha-mannosidase;(mannosyl)8(N-acetylglucosaminyl)2 alpha-1,2-mannosidase (RXN-18916), EC 3.2.1.210
   Man8GlcNAc2-protein-A123B13 + H2O -> beta-D-mannopyranose + Man7GlcNAc2-protein-A123B3  (cytoplasm)
   Genes: KAI7835449.1 or KAI7837180.1 or KAI7845320.1

6. Man7GlcNAc2 isomer 7A1,2,3B3 1,2-alpha-mannosidase (RXN-18917), EC 3.2.1.113
   Man7GlcNAc2-protein-A123B3 + H2O -> beta-D-mannopyranose + Man6GlcNAc2-protein-A123  (cytoplasm)
   Genes: KAI7835449.1 or KAI7837180.1

7. Glc3Man9GlcNAc2 alpha-1,2-glucosidase;mannosyl-oligosaccharide alpha-1,2-glucosidase (3.2.1.106-RXN), EC 3.2.1.106
   H2O + CPD-18077 -> Glc2Man9GlcNAc2-proteins + beta-D-glucopyranose  (extracellular)
   Genes: KAI7842274.1

8. glycoprotein endo-alpha-1,2-mannosidase (3.2.1.130-RXN), EC 3.2.1.130
   H2O + GlcMan9GlcNAc2-proteins -> D-glucosyl-alpha(1rarr3)- alpha-D-mannose + Man8-GlcNAc2-protein-A123B12  (cytoplasm)
   Genes: KAI7837064.1

9. Man8GlcNAc2 isomer 8A1,2,3B1,2 1,2-alpha-mannosidase (RXN-18919)
   Man8-GlcNAc2-protein-A123B12 + H2O -> beta-D-mannopyranose + Man7GlcNAc2-protein-A123B2  (cytoplasm)
   Genes: KAI7835449.1 or KAI7837180.1

10. Glc2Man9GlcNAc2 alpha-1,3-glucosidase_endoplasmicReticulum (RXN-18907), EC 3.2.1.207
   H2O + Glc2Man9GlcNAc2-proteins -> alpha-D-glucopyranose + GlcMan9GlcNAc2-proteins  (endoplasmicReticulum)
   Genes: KAI7840008.1 and KAI7844693.1

11. Man8GlcNAc2 isomer 8A1,2,3B2,3 1,2-alpha-mannosidase_chloroplast (RXN-18924), EC 3.2.1.113
   H2O + Man8GlcNAc2-protein-A123B23 -> beta-D-mannopyranose + Man7GlcNAc2-protein-A123B2  (chloroplast)
   Genes: KAI7835449.1 or KAI7837180.1

12. Man7GlcNAc2 isomer 7A1,2,3B2 1,2-alpha-mannosidase_chloroplast (RXN-18920)
   H2O + Man7GlcNAc2-protein-A123B2 -> beta-D-mannopyranose + Man6-GlcNAc2-protein-A12B2  (chloroplast)
   Genes: KAI7835449.1 or KAI7837180.1

Genes: KAI7835449.1, KAI7837180.1, KAI7840008.1, KAI7844693.1, KAI7845320.1, KAI7842274.1, KAI7837064.1